UMP biosynthesis via de novo pathway in Parafrankia soli

Class: Pyrimidine metabolism. Proteins placed by automatic annotation (unreviewed entries).

Sub-pathway: (S)-dihydroorotate from bicarbonate
Step 1 of 3: carbamoyl-phosphate synthase (glutamine-hydrolyzing) (EC 6.3.5.5); glutaminase (EC 3.5.1.2). Genes: carA (BBK14_20905, A0A1S1Q1G6)
  hydrogencarbonate + L-glutamine + 2 ATP + H2O = carbamoyl phosphate + L-glutamate + 2 ADP + phosphate + 2 H(+) [RHEA:18633]
  L-glutamine + H2O = L-glutamate + NH4(+) [RHEA:15889]
Step 1 of 3: carbamoyl-phosphate synthase (glutamine-hydrolyzing) (EC 6.3.5.5); carbamoyl-phosphate synthase (ammonia) (EC 6.3.4.16). Genes: carB (BBK14_20900, A0A1S1Q5D1)
  hydrogencarbonate + L-glutamine + 2 ATP + H2O = carbamoyl phosphate + L-glutamate + 2 ADP + phosphate + 2 H(+) [RHEA:18633]
  hydrogencarbonate + NH4(+) + 2 ATP = carbamoyl phosphate + 2 ADP + phosphate + 2 H(+) [RHEA:18029]
Step 2 of 3: aspartate carbamoyltransferase (EC 2.1.3.2). Genes: pyrB (BBK14_20920, A0A1S1Q1E2)
  carbamoyl phosphate + L-aspartate = N-carbamoyl-L-aspartate + phosphate + H(+) [RHEA:20013]
Step 3 of 3: dihydroorotase (EC 3.5.2.3). Genes: pyrC (BBK14_20915, A0A1S1Q1B4)
  (S)-dihydroorotate + H2O = N-carbamoyl-L-aspartate + H(+) [RHEA:24296]

Sub-pathway: UMP from orotate
Step 1 of 2: orotate phosphoribosyltransferase (EC 2.4.2.10). Genes: pyrE (BBK14_07165, A0A1S1PME5)
  orotidine 5'-phosphate + diphosphate = orotate + 5-phospho-alpha-D-ribose 1-diphosphate [RHEA:10380]
Step 2 of 2: orotidine-5'-phosphate decarboxylase (EC 4.1.1.23). Genes: pyrF (BBK14_20895, A0A1S1PXH1)
  orotidine 5'-phosphate + H(+) = UMP + CO2 [RHEA:11596]

Not placed at a step:
Other members. Genes: BBK14_02280 (A0A1S1QUT1)
